# Carbohydrate metabolism > starch metabolism > biosynthesis > starch synthase activities

Organism: Solanum tuberosum
Source: MapMan bin assignment (Mercator4 v7, UniTato)

3 > 2 > 2 > 5 > 1 (1):
Soltu.DM.03G022350

3 > 2 > 2 > 5 > 2 (1):
- Soltu.DM.02G031690

Carbohydrate metabolism > starch metabolism > biosynthesis > starch synthase activities > starch synthase *(SS3) (2):
Soltu.DM.02G020170 Soltu.DM.02G014060

3 > 2 > 2 > 5 > 4 (1):
Soltu.DM.02G014060

Carbohydrate metabolism > starch metabolism > biosynthesis > starch synthase activities > starch synthase *(SS5) (1):
Soltu.DM.02G027020

3 > 2 > 2 > 5 > 6 (1):
Soltu.DM.08G030230

Carbohydrate metabolism > starch metabolism > biosynthesis > starch synthase activities > scaffold protein of amylose biosynthesis *(PTST1) (1):
Soltu.DM.02G026830

Identifier: 3.2.2.5
Parent bin: Carbohydrate metabolism > starch metabolism > biosynthesis
Child terms with annotated genes: 3 > 2 > 2 > 5 > 1 (1); 3 > 2 > 2 > 5 > 2 (1); Carbohydrate metabolism > starch metabolism > biosynthesis > starch synthase activities > starch synthase *(SS3) (2); 3 > 2 > 2 > 5 > 4 (1); Carbohydrate metabolism > starch metabolism > biosynthesis > starch synthase activities > starch synthase *(SS5) (1); 3 > 2 > 2 > 5 > 6 (1); Carbohydrate metabolism > starch metabolism > biosynthesis > starch synthase activities > scaffold protein of amylose biosynthesis *(PTST1) (1)
